S phase

Organism: Musa acuminata
Source: Plant Reactome R-MAC-9675781; GO: mitotic S phase (GO:0000084)

Inferred computationally, by protein orthology, from the curated rice pathway; names of forms and residue numbers follow that pathway's proteins.

Part of: Mitosis
Child pathways:
- Synthesis of DNA

Participating genes (sub-pathways included) (30): FEN1, MCM7, Ma00_g02630, Ma01_g16970, Ma03_g02710, Ma03_g07630, Ma03_g17950, Ma03_g19880, Ma03_g23560, Ma04_g14690, Ma04_g16160, Ma04_g22700, Ma04_g31400, Ma05_g02710, Ma05_g02730, Ma05_g04440, Ma05_g12340, Ma05_g23850, Ma05_g24020, Ma06_g15460, Ma06_g16220, Ma07_g12150, Ma08_g26580, Ma09_g13080, Ma09_g27520, Ma09_g27530, Ma10_g14040, Ma10_g22640, Ma10_g30700, Ma11_g20700